Pathway: Folate biosynthesis - Candidatus Competibacteraceae bacterium Lyne_18-Q3-R50-59_BATAC.383_cln
KEGG pathway cbly00790
Organism: Candidatus Competibacteraceae bacterium Lyne_18-Q3-R50-59_BATAC.383_cln (Prokaryotes > Bacteria > other Gammaproteobacteria > unclassified Gammaproteobacteria)
Genes are placed on KEGG's reference pathway by orthology. The organism may not use every step.
Only part of this genome's gene assignments is listed here.
Class: Metabolism > Metabolism of cofactors and vitamins

## Tetrahydrofolate biosynthesis, GTP => THF (module M00126, partly present)
1. GTP => Formamidopyrimidine nucleoside triphosphate. Reaction R00428.
2. Formamidopyrimidine nucleoside triphosphate => 2,5-Diaminopyrimidine nucleoside triphosphate. Reaction R05046.
3. 2,5-Diaminopyrimidine nucleoside triphosphate => 2,5-Diamino-6-(5'-triphosphoryl-3',4'-trihydroxy-2'-oxopentyl)-amino-4-oxopyrimidine. Reaction R05048.
4. 2,5-Diamino-6-(5'-triphosphoryl-3',4'-trihydroxy-2'-oxopentyl)-amino-4-oxopyrimidine => 7,8-Dihydroneopterin 3'-triphosphate. Reaction R04639.
5. 7,8-Dihydroneopterin 3'-triphosphate => Dihydroneopterin phosphate. 7,8-Dihydroneopterin 3'-triphosphate + H2O <=> Dihydroneopterin phosphate + Diphosphate (R04638, EC 3.6.1.67). Catalysed by dihydroneopterin triphosphate diphosphatase: nudB (IPM89_13045).
6. Dihydroneopterin phosphate => 7,8-Dihydroneopterin. Reaction R04621.
7. 7,8-Dihydroneopterin => 6-(Hydroxymethyl)-7,8-dihydropterin. 7,8-Dihydroneopterin <=> Glycolaldehyde + 6-(Hydroxymethyl)-7,8-dihydropterin (R03504, EC 4.1.2.25). Catalysed by 7,8-dihydroneopterin aldolase/epimerase/oxygenase: folB (IPM89_11340).
8. 6-(Hydroxymethyl)-7,8-dihydropterin => 6-Hydroxymethyl-7,8-dihydropterin diphosphate. ATP + 6-(Hydroxymethyl)-7,8-dihydropterin <=> AMP + 6-Hydroxymethyl-7,8-dihydropterin diphosphate (R03503, EC 2.7.6.3). Catalysed by 2-amino-4-hydroxy-6-hydroxymethyldihydropteridine diphosphokinase: folK (IPM89_11345), folK (IPM89_15215).
9. From the product of step 7: 6-(Hydroxymethyl)-7,8-dihydropterin => Dihydropteroate. 6-(Hydroxymethyl)-7,8-dihydropterin + 4-Aminobenzoate <=> Dihydropteroate + H2O (R03066, EC 2.5.1.15). Catalysed by dihydropteroate synthase: folP (IPM89_01210).
10. From the product of step 8: 6-Hydroxymethyl-7,8-dihydropterin diphosphate => Dihydropteroate. 6-Hydroxymethyl-7,8-dihydropterin diphosphate + 4-Aminobenzoate <=> Diphosphate + Dihydropteroate (R03067, EC 2.5.1.15). Catalysed by dihydropteroate synthase: folP.
11. Dihydropteroate => Dihydrofolate. ATP + Dihydropteroate + L-Glutamate <=> ADP + Orthophosphate + Dihydrofolate (R02237, EC 6.3.2.12, 6.3.2.17). Catalysed by dihydrofolate synthase / folylpolyglutamate synthase: folC (IPM89_11750).
12. Dihydrofolate <=> Tetrahydrofolate. Tetrahydrofolate + NAD+ <=> Dihydrofolate + NADH + H+ (R00936, EC 1.5.1.3). Catalysed by dihydrofolate reductase: folA (IPM89_13025). Alternatively: Tetrahydrofolate + NADP+ <=> Dihydrofolate + NADPH + H+ (R00939, EC 1.5.1.3). Catalysed by dihydrofolate reductase: folA.

## Further reactions
- GTP => 2,5-Diamino-6-(5-phospho-D-ribosylamino)pyrimidin-4(3H)-one. GTP + 4 H2O <=> Formate + 2,5-Diamino-6-(5-phospho-D-ribosylamino)pyrimidin-4(3H)-one + 2 Orthophosphate (R00425, EC 3.5.4.25). Catalysed by 3,4-dihydroxy 2-butanone 4-phosphate synthase / GTP cyclohydrolase II: ribB (IPM89_07325).
- 7-Cyano-7-carbaguanine => 7-Aminomethyl-7-carbaguanine. 7-Aminomethyl-7-carbaguanine + 2 NADP+ <=> 7-Cyano-7-carbaguanine + 2 NADPH + 2 H+ (R07605, EC 1.7.1.13). Catalysed by 7-cyano-7-deazaguanine reductase: queF (IPM89_02065).
- (8S)-3',8-Cyclo-7,8-dihydroguanosine 5'-triphosphate => Precursor Z. (8S)-3',8-Cyclo-7,8-dihydroguanosine 5'-triphosphate + H2O <=> Precursor Z + Diphosphate (R11372, EC 4.6.1.17). Catalysed by cyclic pyranopterin monophosphate synthase: moaC (IPM89_13325).
- Precursor Z => Molybdopterin. Precursor Z + 2 Thiocarboxy-[sulfur-carrier protein] <=> Molybdopterin + 2 Sulfur-carrier protein (R09395, EC 2.8.1.12). Catalysed by molybdopterin synthase catalytic subunit: IPM89_08655.
- Molybdopterin => Adenylated molybdopterin. ATP + Molybdopterin <=> Diphosphate + Adenylated molybdopterin (R09726, EC 2.7.7.75). Catalysed by molybdopterin adenylyltransferase: moaB (IPM89_11790).
- 7,8-Dihydroneopterin => 7,8-Dihydroxanthopterin. 7,8-Dihydroneopterin + Oxygen <=> 7,8-Dihydroxanthopterin + Formate + Glycolaldehyde (R11037, EC 1.13.11.81). Catalysed by 7,8-dihydroneopterin aldolase/epimerase/oxygenase: folB.
- 7,8-Dihydroneopterin <=> 7,8-Dihydromonapterin (R11073, EC 5.1.99.8). Catalysed by 7,8-dihydroneopterin aldolase/epimerase/oxygenase: folB.
- Dihydrofolate <=> Folate. Dihydrofolate + NAD+ <=> Folate + NADH + H+ (R02235, EC 1.5.1.3). Catalysed by dihydrofolate reductase: folA.
- Folate => Tetrahydrofolate. Tetrahydrofolate + 2 NAD+ <=> Folate + 2 NADH + 2 H+ (R00937, EC 1.5.1.3). Catalysed by dihydrofolate reductase: folA.
- Tetrahydrofolate <=> THF-L-glutamate. ATP + Tetrahydrofolate + L-Glutamate <=> ADP + Orthophosphate + THF-L-glutamate (R00942, EC 6.3.2.17). Catalysed by dihydrofolate synthase / folylpolyglutamate synthase: folC.
- Folate => Tetrahydrofolate. Tetrahydrofolate + 2 NADP+ <=> Folate + 2 NADPH + 2 H+ (R00940, EC 1.5.1.3). Catalysed by dihydrofolate reductase: folA.
- Dihydrofolate <=> Folate. Dihydrofolate + NADP+ <=> Folate + NADPH + H+ (R02236, EC 1.5.1.3). Catalysed by dihydrofolate reductase: folA.
- 7,8-Dihydrobiopterin => Tetrahydrobiopterin. Tetrahydrobiopterin + NADP+ <=> 7,8-Dihydrobiopterin + NADPH + H+ (R11765, EC 1.5.1.3). Catalysed by dihydrofolate reductase: folA.
- Molybdoenzyme molybdenum cofactor => Guanylyl molybdenum cofactor. Molybdoenzyme molybdenum cofactor + GTP <=> Guanylyl molybdenum cofactor + Diphosphate (R11581, EC 2.7.7.77). Catalysed by molybdenum cofactor guanylyltransferase: mobA (IPM89_03980).
- Chorismate => 4-Amino-4-deoxychorismate. Chorismate + L-Glutamine <=> 4-Amino-4-deoxychorismate + L-Glutamate (R01716, EC 2.6.1.85). Catalysed by para-aminobenzoate synthetase / 4-amino-4-deoxychorismate lyase: pabB (IPM89_11620).
- 4-Amino-4-deoxychorismate => 4-Aminobenzoate. 4-Amino-4-deoxychorismate <=> 4-Aminobenzoate + Pyruvate (R05553, EC 4.1.3.38). Catalysed by para-aminobenzoate synthetase / 4-amino-4-deoxychorismate lyase: pabB.
- THF-polyglutamate <=> THF-polyglutamate. ATP + THF-polyglutamate(n) + L-Glutamate <=> ADP + Orthophosphate + THF-polyglutamate(n+1) (R04241, EC 6.3.2.17). Catalysed by dihydrofolate synthase / folylpolyglutamate synthase: folC.
